Organism: Microbispora triticiradicis. Proteins placed by automatic annotation (unreviewed entries).

Member: assimilatory sulfite reductase (ferredoxin) (EC 1.8.7.1). Genes: nirB (FED44_15895, A0A5R8Z236)
  hydrogen sulfide + 6 oxidized [2Fe-2S]-[ferredoxin] + 3 H2O = sulfite + 6 reduced [2Fe-2S]-[ferredoxin] + 7 H(+) [RHEA:23132]

Pathway: nitrate reduction (assimilation) (nitrogen metabolism) in Microbispora triticiradicis.
